Organism: Amycolatopsis balhimycina DSM 5908. Proteins placed by automatic annotation (unreviewed entries).

Sub-pathway: sn-glycerol 3-phosphate from glycerol
Step 1 of 1: glycerol kinase (EC 2.7.1.30). Genes: glpK (DMA12_28875, A0A428W9X7), glpK (DMA12_26515, A0A428WBN8), glpK (DMA12_26530, A0A428WBS5)
  glycerol + ATP = sn-glycerol 3-phosphate + ADP + H(+) [RHEA:21644]

Pathway: glycerol degradation via glycerol kinase pathway (polyol metabolism) in Amycolatopsis balhimycina DSM 5908.
